# Nonribosomal peptide structures - Sphingobium chlorophenolicum
KEGG pathway sch01054
Organism: Sphingobium chlorophenolicum (Prokaryotes > Bacteria > Alphaproteobacteria > Sphingobium)
The steps and any description are KEGG's general ones. This genome's genes are matched to them by orthology.
Class: Metabolism > Metabolism of terpenoids and polyketides

Genes:
Sphch_2794: aspartate racemase [K01779; EC 5.1.1.13]

Compounds on the reference map, across all species:
L-Serine; Viomycin; Bleomycin B2; Microcystin LR; Gramicidin S; Pristinamycin IA; Mycosubtilin; Tyrocidine; Fengycin; Surfactin; Lichenysin D; Iturin A; Bacillomycin D; Syringomycin; Bacitracin A; Aminomalonyl-[acp]; Colibactin
